Selenocompound metabolism in Candida tropicalis (strain ATCC MYA-3404 / T1)
Subsystem of Path2Models BMID000000141934, a genome-scale metabolic model of Candida tropicalis (strain ATCC MYA-3404 / T1). It holds 9 reactions and 8 genes.
The model assigns no subsystems; reactions are grouped by the KEGG pathway of their KEGG reaction, so a group may be only a fragment of its pathway. Arrows are two-way because the pipeline did not curate directions.

1. Hydrogen selenide:NADP+ oxidoreductase, EC 1.8.1.2, 1.8.1.9
   2 H(+) + 3 H2O + 3 NADP(+) + hydrogen selenide ⇌ 5 H(+) + selenous acid + 3 NADPH  (intracellular)
   Genes: TRR1

2. Selenomethionine methanethiol-lyase (deaminating), EC 4.4.1.1, 4.4.1.11
   NH4(+) + 2-oxobutanoate + methylselenol ⇌ L-selenomethionine + H2O  (intracellular)
   Genes: CYS3

3. Selenomethionine:tRNAMet ligase (AMP-forming), EC 6.1.1.10
   diphosphate(3-) + AMP + Sem-tRNA(Met) ⇌ L-selenomethionine + ATP + tRNA(Met)  (intracellular)
   Genes: MSM1 or MES1

4. 5-methyltetrahydropteroyltri-L-glutamate:L-selenohomocysteine Se-methyltransferase, EC 2.1.1.13, 2.1.1.14
   5 H(+) + L-selenomethionine + tetrahydropteroyltri-L-glutamate(4-) ⇌ 5 H(+) + selenohomocysteine + 5-methyltetrahydropteroyltri-L-glutamate(4-)  (intracellular)
   Genes: MET6

5. Selenocystathionine L-homocysteine-lyase (deaminating), EC 4.4.1.8
   2 H(+) + NH4(+) + pyruvate + selenohomocysteine ⇌ 2 H(+) + L-selenocystathionine + H2O  (intracellular)
   Genes: CTRG_01109

6. O-phosphorylhomoserine:selenocysteine Se-(3-amino-3-carboxypropyl)transferase, EC 2.5.1.-, 2.5.1.48
   H(+) + O-phosphonato-L-homoserine(2-) + L-selenocysteine zwitterion ⇌ H(+) + L-selenocystathionine + phosphate  (intracellular)
   Genes: STR2

7. O4-succinyl-L-homoserine:L-selenocysteine Se-(3-amino-3-carboxypropyl)transferase, EC 2.5.1.48
   H(+) + L-selenocystathionine + succinate(2-) ⇌ L-selenocysteine zwitterion + O-succinyl-L-homoserinate(1-)  (intracellular)
   Genes: STR2

8. ATP:selenate adenylyltransferase, EC 2.7.7.4
   2 H(+) + selenic acid + ATP ⇌ 2 H(+) + diphosphate(3-) + adenosine 5'-phosphoselenate  (intracellular)
   Genes: MET3

9. methaneselenol:NADP+ oxidoreductase, EC 1.8.1.9
   2 H2O + 2 NADP(+) + methylselenol ⇌ 2 H(+) + Methylselenic acid + 2 NADPH  (intracellular)
   Genes: TRR1

Genes: TRR1, MSM1, MES1, CYS3, STR2, MET3, CTRG_01109, MET6